Organism: Oropetium thomaeum
Source: MapMan bin assignment (PLAZA 5.0)

Genes assigned to this bin (1):
- Ot_Chr4_g08176

MapMan bin: Cell cycle organisation > mitosis and meiosis > meiotic recombination > meiotic crossover > RTR Holliday junction dissolution complex > non-catalytic accessory component RMI2
Identifier: 13.3.5.5.3.4
Parent bin: Cell cycle organisation > mitosis and meiosis > meiotic recombination > meiotic crossover > RTR Holliday junction dissolution complex
